# Phosphatidylinositol signaling system - Primulina huaijiensis
KEGG pathway phua04070
Organism: Primulina huaijiensis (Eukaryotes > Plants > Eudicots > African violet family)
Derived from the reference map by orthology, which does not show that the pathway is active here.
Only part of this genome's gene assignments is listed here.
Class: Environmental Information Processing > Signal transduction

[Reactions]
  1D-myo-Inositol 3-phosphate => myo-Inositol. 1D-myo-Inositol 3-phosphate + H2O <=> myo-Inositol + Orthophosphate (R01187, EC 3.1.3.25). Catalysed by myo-inositol-1(or 4)-monophosphatase: 140980992; inositol-phosphate phosphatase / L-galactose 1-phosphate phosphatase: 140959795, 140969939, 140976850, 140987979.
  myo-Inositol + CDP-diacylglycerol => 1-Phosphatidyl-D-myo-inositol. CDP-diacylglycerol + myo-Inositol <=> CMP + 1-Phosphatidyl-D-myo-inositol (R01802, EC 2.7.8.11). Catalysed by CDP-diacylglycerol--inositol 3-phosphatidyltransferase: 140959527, 140986185.
  1-Phosphatidyl-D-myo-inositol => 1,2-Diacyl-sn-glycerol + Inositol 1-phosphate. 1-Phosphatidyl-D-myo-inositol + H2O <=> Inositol 1-phosphate + 1,2-Diacyl-sn-glycerol (R03332, EC 3.1.4.11). Catalysed by phosphatidylinositol phospholipase C, delta: 140965571, 140971688, 140973900, 140977021, 140982799.
  Inositol 1-phosphate => myo-Inositol. Inositol 1-phosphate + H2O <=> myo-Inositol + Orthophosphate (R01185, EC 3.1.3.25). Catalysed by myo-inositol-1(or 4)-monophosphatase: 140980992; inositol-phosphate phosphatase / L-galactose 1-phosphate phosphatase: 140959795, 140969939, 140976850, 140987979.
  1,2-Diacyl-sn-glycerol => Phosphatidate. ATP + 1,2-Diacyl-sn-glycerol <=> ADP + Phosphatidate (R02240, EC 2.7.1.107). Catalysed by diacylglycerol kinase (ATP): 140958975, 140960438, 140962972, 140964845, 140976734, 140978380, 140991093.
  Phosphatidate => CDP-diacylglycerol. CTP + Phosphatidate <=> Diphosphate + CDP-diacylglycerol (R01799, EC 2.7.7.41). Catalysed by phosphatidate cytidylyltransferase: 140963130, 140963460, 140978551, 140981842, 140984421.
  1-Phosphatidyl-D-myo-inositol => 1-Phosphatidyl-1D-myo-inositol 4-phosphate. ATP + 1-Phosphatidyl-D-myo-inositol <=> ADP + 1-Phosphatidyl-1D-myo-inositol 4-phosphate (R03361, EC 2.7.1.67). Catalysed by phosphatidylinositol 4-kinase A: 140962856, 140969273; phosphatidylinositol 4-kinase B: 140964878, 140975378.
  1-Phosphatidyl-1D-myo-inositol 4-phosphate => 1-Phosphatidyl-D-myo-inositol 4,5-bisphosphate. ATP + 1-Phosphatidyl-1D-myo-inositol 4-phosphate <=> ADP + 1-Phosphatidyl-D-myo-inositol 4,5-bisphosphate (R03469, EC 2.7.1.68). Catalysed by 1-phosphatidylinositol-4-phosphate 5-kinase: 140961542, 140962822, 140962984, 140968011, 140971639, 140977267, 140981982, 140990182.
  1-Phosphatidyl-D-myo-inositol 4,5-bisphosphate => D-myo-Inositol 1,4,5-trisphosphate + 1,2-Diacyl-sn-glycerol. 1-Phosphatidyl-D-myo-inositol 4,5-bisphosphate + H2O <=> D-myo-Inositol 1,4,5-trisphosphate + 1,2-Diacyl-sn-glycerol (R03435, EC 3.1.4.11). Catalysed by phosphatidylinositol phospholipase C, delta: 140965571, 140971688, 140973900, 140977021, 140982799.
  1D-myo-Inositol 1,4-bisphosphate => myo-Inositol 4-phosphate. 1D-myo-Inositol 1,3,4-trisphosphate + H2O <=> D-myo-Inositol 3,4-bisphosphate + Orthophosphate (R03427, EC 3.1.3.57). Catalysed by 3'(2'), 5'-bisphosphate nucleotidase / inositol polyphosphate 1-phosphatase: 140986788.
  myo-Inositol 4-phosphate => myo-Inositol. myo-Inositol 4-phosphate + H2O <=> myo-Inositol + Orthophosphate (R01186, EC 3.1.3.25). Catalysed by myo-inositol-1(or 4)-monophosphatase: 140980992; inositol-phosphate phosphatase / L-galactose 1-phosphate phosphatase: 140959795, 140969939, 140976850, 140987979.
  1D-myo-Inositol 1,3,4-trisphosphate => D-myo-Inositol 3,4-bisphosphate. 1D-myo-Inositol 1,4-bisphosphate + H2O <=> myo-Inositol 4-phosphate + Orthophosphate (R03393, EC 3.1.3.57). Catalysed by 3'(2'), 5'-bisphosphate nucleotidase / inositol polyphosphate 1-phosphatase: 140986788.
  1D-myo-Inositol 1,3,4-trisphosphate => 1D-myo-Inositol 1,3,4,6-tetrakisphosphate. ATP + 1D-myo-Inositol 1,3,4-trisphosphate <=> ADP + 1D-myo-Inositol 1,3,4,6-tetrakisphosphate (R03429, EC 2.7.1.159). Catalysed by inositol-1,3,4-trisphosphate 5/6-kinase / inositol-tetrakisphosphate 1-kinase: 140961385, 140962786, 140982580.
  1D-myo-Inositol 1,3,4,5,6-pentakisphosphate => Phytic acid. Phytic acid + ADP <=> 1D-myo-Inositol 1,3,4,5,6-pentakisphosphate + ATP (R05202, EC 2.7.1.158). Catalysed by inositol-pentakisphosphate 2-kinase: 140989911.
  Phytic acid => 1-Diphosinositol pentakisphosphate. ATP + Phytic acid <=> ADP + 1-Diphosinositol pentakisphosphate (R05799, EC 2.7.4.24). Catalysed by inositol-hexakisphosphate/diphosphoinositol-pentakisphosphate 1-kinase: 140970803, 140974456.
  5-PP-InsP5 => 1D-myo-Inositol 1,5-bis(diphosphate) 2,3,4,6-tetrakisphosphate. ATP + 5-PP-InsP5 <=> ADP + 1D-myo-Inositol 1,5-bis(diphosphate) 2,3,4,6-tetrakisphosphate (R08964, EC 2.7.4.24). Catalysed by inositol-hexakisphosphate/diphosphoinositol-pentakisphosphate 1-kinase: 140970803, 140974456.
  1-Phosphatidyl-1D-myo-inositol 3-phosphate => 1-Phosphatidyl-D-myo-inositol. 1-Phosphatidyl-1D-myo-inositol 3-phosphate + H2O <=> 1-Phosphatidyl-D-myo-inositol + Orthophosphate (R03363, EC 3.1.3.67). Catalysed by phosphatidylinositol-3,4,5-trisphosphate 3-phosphatase and dual-specificity protein phosphatase PTEN: 140965036.
  1-Phosphatidyl-D-myo-inositol => 1-Phosphatidyl-1D-myo-inositol 3-phosphate. ATP + 1-Phosphatidyl-D-myo-inositol <=> ADP + 1-Phosphatidyl-1D-myo-inositol 3-phosphate (R03362, EC 2.7.1.137). Catalysed by phosphatidylinositol 3-kinase: 140965068, 140975946.
  1-Phosphatidyl-1D-myo-inositol 3-phosphate => 1-Phosphatidyl-1D-myo-inositol 3,5-bisphosphate. ATP + 1-Phosphatidyl-1D-myo-inositol 3-phosphate <=> ADP + 1-Phosphatidyl-1D-myo-inositol 3,5-bisphosphate (R05802, EC 2.7.1.150). Catalysed by 1-phosphatidylinositol-3-phosphate 5-kinase: 140971484.
  1-Phosphatidyl-1D-myo-inositol 3,5-bisphosphate => 1-Phosphatidyl-1D-myo-inositol 5-phosphate. 1-Phosphatidyl-1D-myo-inositol 3,5-bisphosphate + H2O <=> 1-Phosphatidyl-1D-myo-inositol 5-phosphate + Orthophosphate (R10928, EC 3.1.3.95). Catalysed by myotubularin-related protein 1/2: 140973950.
  Phosphatidylinositol-3,4,5-trisphosphate => 1-Phosphatidyl-D-myo-inositol 4,5-bisphosphate. Phosphatidylinositol-3,4,5-trisphosphate + H2O <=> 1-Phosphatidyl-D-myo-inositol 4,5-bisphosphate + Orthophosphate (R04513, EC 3.1.3.67). Catalysed by phosphatidylinositol-3,4,5-trisphosphate 3-phosphatase and dual-specificity protein phosphatase PTEN: 140965036.
  1-Phosphatidyl-1D-myo-inositol 4-phosphate => 1,2-Diacyl-sn-glycerol + 1D-myo-Inositol 1,4-bisphosphate. 1-Phosphatidyl-1D-myo-inositol 4-phosphate + H2O <=> 1D-myo-Inositol 1,4-bisphosphate + 1,2-Diacyl-sn-glycerol (R10952, EC 3.1.4.11). Catalysed by phosphatidylinositol phospholipase C, delta: 140965571, 140971688, 140973900, 140977021, 140982799.
  1-Phosphatidyl-1D-myo-inositol 4-phosphate => 1-Phosphatidyl-D-myo-inositol. 1-Phosphatidyl-1D-myo-inositol 4-phosphate + H2O <=> 1-Phosphatidyl-D-myo-inositol + Orthophosphate (R11680, EC 3.1.3.-). Catalysed by phosphatidylinositol 4-phosphatase: 140971073, 140974204.
  1-Phosphatidyl-D-myo-inositol => 1-Phosphatidyl-1D-myo-inositol 5-phosphate. ATP + 1-Phosphatidyl-D-myo-inositol <=> ADP + 1-Phosphatidyl-1D-myo-inositol 5-phosphate (R10951, EC 2.7.1.150). Catalysed by 1-phosphatidylinositol-3-phosphate 5-kinase: 140971484.

[Other genes on the map]
  140957199: calmodulin-7-like [K02183]
  140958905: calmodulin-7-like [K02183]
  140960435: calmodulin-7 [K02183]
  140961308: calmodulin-7-like [K02183]
  140963312: calmodulin-2/4 [K02183]
  140967278: calmodulin-7-like [K02183]
  140968134: calmodulin-7-like [K02183]
  140971265: calmodulin [K02183]
  140973218: calmodulin-7-like [K02183]
  140975692: calmodulin-like [K02183]
  140977367: calmodulin-7 [K02183]
  140986804: calmodulin-7 [K02183]
  140988512: calmodulin-7-like [K02183]
  140991356: calmodulin-2 isoform X1 [K02183]
